Organism: Methanothrix thermoacetophila PT. Proteins placed by automatic annotation (unreviewed entries).

Sub-pathway: thiamine diphosphate from thiamine phosphate
Step 1 of 1: thiamine-phosphate kinase (EC 2.7.4.16). Genes: thiL (Mthe_1093, A0B852)
  thiamine phosphate + ATP = thiamine diphosphate + ADP [RHEA:15913]

Not placed at a step:
Member: tRNA uracil 4-sulfurtransferase (EC 2.8.1.4). Genes: thiI (Mthe_0892, A0B7K6)
  [ThiI sulfur-carrier protein]-S-sulfanyl-L-cysteine + a uridine in tRNA + 2 reduced [2Fe-2S]-[ferredoxin] + ATP + H(+) = [ThiI sulfur-carrier protein]-L-cysteine + a 4-thiouridine in tRNA + 2 oxidized [2Fe-2S]-[ferredoxin] + AMP + diphosphate [RHEA:24176]
  [ThiS sulfur-carrier protein]-C-terminal Gly-Gly-AMP + S-sulfanyl-L-cysteinyl-[cysteine desulfurase] + AH2 = [ThiS sulfur-carrier protein]-C-terminal-Gly-aminoethanethioate + L-cysteinyl-[cysteine desulfurase] + A + AMP + 2 H(+) [RHEA:43340]
Member: phosphomethylpyrimidine synthase (EC 4.1.99.17). Genes: thiC (Mthe_1173, A0B8D1)
  5-amino-1-(5-phospho-beta-D-ribosyl)imidazole + S-adenosyl-L-methionine = 4-amino-2-methyl-5-(phosphooxymethyl)pyrimidine + CO + 5'-deoxyadenosine + formate + L-methionine + 3 H(+) [RHEA:24840]

Pathway: thiamine diphosphate biosynthesis (cofactor biosynthesis) in Methanothrix thermoacetophila PT.
